tRNA modification in Pseudohongiella spirulinae KCTC 32221

Genome GCF_001444425.1 (Gammaproteobacteria); 43 of 67 orthologous groups present.

- DusA, tRNA-dihydrouridine synthase (COG0042; EC 1.3.1.91): PS2015_RS02510 (WP_082627921.1, 357 aa), PS2015_RS07385 (WP_058021608.1, 345 aa)
- MiaA, tRNA A37 N6-isopentenylltransferase MiaA (COG0324; EC 2.5.1.75): PS2015_RS13055 (WP_058022643.1, 301 aa)
- MiaB, tRNA A37 methylthiotransferase MiaB (COG0621; EC 2.8.4.3): PS2015_RS10800 (WP_058022251.1, 448 aa)
- MiaE, tRNA isopentenyl-2-thiomethyl-A37 hydroxylase MiaE (COG4445): PS2015_RS09555 (WP_058022025.1, 208 aa)
- TsaB, tRNA A37 threonylcarbamoyladenosine modification protein TsaB (COG1214): PS2015_RS07910 (WP_058021697.1, 226 aa)
- TsaC, tRNA A37 threonylcarbamoyladenosine synthetase subunit TsaC/SUA5/YrdC (COG0009; EC 2.7.7.87): PS2015_RS00080 (WP_058020250.1, 193 aa), PS2015_RS08230 (WP_058021749.1, 206 aa), PS2015_RS14070 (WP_058022823.1, 318 aa)
- TsaD, tRNA A37 threonylcarbamoyltransferase TsaD (COG0533; EC 2.3.1.234): PS2015_RS13780 (WP_082628146.1, 365 aa)
- TsaE, tRNA A37 threonylcarbamoyladenosine biosynthesis protein TsaE (COG0802): PS2015_RS13070 (WP_058022646.1, 157 aa)
- Bud32, tRNA A37 threonylcarbamoyltransferase component Bud32 (COG3642): PS2015_RS01510 (WP_058020508.1, 509 aa), PS2015_RS01555 (WP_169792256.1, 277 aa)
- TrmB, tRNA G46 N7-methylase TrmB (COG0220; EC 2.1.1.33): PS2015_RS14885 (WP_058022968.1, 256 aa)
- TrmD, tRNA G37 N-methylase TrmD (COG0336; EC 2.1.1.228): PS2015_RS06175 (WP_058021398.1, 251 aa)
- MnmA, tRNA U34 2-thiouridine synthase MnmA/TrmU, contains the PP-loop ATPase domain (COG0482; EC 2.8.1.13): PS2015_RS07820 (WP_082628036.1, 368 aa)
- MnmC, tRNA U34 5-methylaminomethyl-2-thiouridine-forming methyltransferase MnmC (COG4121; EC 2.1.1.61): PS2015_RS09535 (WP_058022017.1, 660 aa)
- MnmE, tRNA U34 5-carboxymethylaminomethyl modifying GTPase MnmE/TrmE (COG0486): PS2015_RS01720 (WP_058020548.1, 480 aa), PS2015_RS15350 (WP_058023053.1, 465 aa)
- MnmG, tRNA U34 5-carboxymethylaminomethyl modifying enzyme MnmG/GidA (COG0445): PS2015_RS15345 (WP_058023052.1, 634 aa)
- PcnB, tRNA nucleotidyltransferase/poly(A) polymerase (COG0617; EC 2.7.7.72): PS2015_RS11815 (WP_237113324.1, 511 aa), PS2015_RS13750 (WP_058022767.1, 420 aa)
- QueA, S-adenosylmethionine:tRNA-ribosyltransferase-isomerase (queuine synthetase) (COG0809; EC 2.4.99.17): PS2015_RS05950 (WP_058023171.1, 348 aa)
- QueC, 7-cyano-7-deazaguanine synthase (queuosine biosynthesis) (COG0603; EC 6.3.4.20): PS2015_RS09890 (WP_211271209.1, 229 aa)
- QueD, 6-pyruvoyl-tetrahydropterin synthase (COG0720; EC 4.1.2.50): PS2015_RS05670 (WP_058021313.1, 126 aa), PS2015_RS09510 (WP_058022007.1, 118 aa)
- QueE, 7-carboxy-7-deazaguanine synthase NrdG/QueE (COG0602; EC:4.3.99.3): PS2015_RS09895 (WP_058022089.1, 213 aa)
- QueFC, NADPH-dependent 7-cyano-7-deazaguanine reductase QueF, C-terminal domain (COG0780; EC 1.7.1.13): PS2015_RS07305 (WP_058021594.1, 285 aa)
- QueG, Epoxyqueuosine reductase QueG (queuosine biosynthesis) (COG1600; EC 1.17.99.6): PS2015_RS00530 (WP_058020334.1, 367 aa)
- SelU, tRNA 2-selenouridine synthase SelU, contains rhodanese domain (COG2603; EC 2.5.1.-): PS2015_RS15165 (WP_058023020.1, 379 aa)
- SpoU, tRNA G18 (ribose-2'-O)-methylase SpoU (COG0566; EC 2.1.1.34): PS2015_RS03190 (WP_058020873.1, 263 aa), PS2015_RS14405 (WP_058023407.1, 242 aa)
- TadA, tRNA(Arg) A34 adenosine deaminase TadA (COG0590; EC 3.5.4.33): PS2015_RS01355 (WP_211271220.1, 190 aa), PS2015_RS06095 (WP_058021383.1, 162 aa), PS2015_RS15055 (WP_058022998.1, 161 aa)
- RluF, tRNA(Tyr)-35 pseudouridylate synthase RluF (COG1187): PS2015_RS07795 (WP_058021678.1, 206 aa), PS2015_RS08210 (WP_058021746.1, 268 aa), PS2015_RS15095 (WP_058023006.1, 233 aa)
- Tgt, Queuine/archaeosine tRNA-ribosyltransferase (COG0343; EC 2.4.2.29): PS2015_RS05060 (WP_058021203.1, 372 aa)
- TilS, tRNA(Ile)-lysidine synthase TilS/MesJ or tRNA-C32 2-thiocytidine synthase TtcA (COG0037; EC 6.3.4.19;EC 2.8.1.-): PS2015_RS06950 (WP_058021536.1, 445 aa), PS2015_RS07070 (WP_082628216.1, 287 aa)
- Trm4, tRNA-C34 or C48 C5-methylase Trm4/Trm9 (COG0144; EC:2.1.1.229;EC 2.1.1.-): PS2015_RS00060 (WP_058020246.1, 450 aa)
- Trm7, tRNA-C32/G34 (ribose-2'-O)-methylase Trm7 (COG0293; EC 2.1.1.205): PS2015_RS14415 (WP_058022885.1, 206 aa)
- TrmA, tRNA/tmRNA/rRNA uracil-C5-methylase, TrmA/RlmC/RlmD family (COG2265; EC 2.1.1.35;EC 2.1.1.189;EC 2.1.1.190): PS2015_RS07935 (WP_058021700.1, 464 aa)
- TrmJ, tRNA-C32,U32 (ribose-2'-O)-methylase TrmJ or a related methyltransferase (COG0565; EC 2.1.1.200): PS2015_RS10260 (WP_058022154.1, 275 aa)
- Dcm, tRNA-C38 C5-methylase DNMT2/TRDMT1 (COG0270; EC 2.1.1.204): PS2015_RS02215 (WP_058020632.1, 318 aa), PS2015_RS15000 (WP_058022987.1, 420 aa)
- CmoB, tRNA-U34 carboxymethyltransferase CmoB (COG0500; EC 2.5.1.-): PS2015_RS05185 (WP_237113386.1, 585 aa)
- CmoM, tRNA-U34 5-carboxymethoxyuridine methylase CmoM (COG2227; EC:2.1.1.-): PS2015_RS00540 (WP_058020336.1, 778 aa), PS2015_RS04275 (WP_058021064.1, 197 aa), PS2015_RS08185 (WP_058021742.1, 236 aa)
- TapT, tRNA-U47 aminocarboxypropyltransferase TapT (COG1187; EC:2.5.1.25): PS2015_RS07795 (WP_058021678.1, 206 aa), PS2015_RS08210 (WP_058021746.1, 268 aa), PS2015_RS15095 (WP_058023006.1, 233 aa)
- TrmL, tRNA(Leu) C34 or U34 (ribose-2'-O)-methylase TrmL, contains SPOUT domain (COG0219; EC 2.1.1.207): PS2015_RS02305 (WP_058020647.1, 158 aa)
- TrmN6, tRNA1(Val) A37 N6-methylase TrmN6 (COG4123; EC 2.1.1.223): PS2015_RS15860 (WP_058022985.1, 83 aa)
- TrmO, tRNA (Thr-GGU) A37 N6-methylase (COG1720; EC 2.1.1.-): PS2015_RS00910 (WP_058020399.1, 154 aa)
- Trm14, tRNA-G6 N2-methylase Trm14 (COG0116; EC 2.1.1.256): PS2015_RS03330 (WP_058020901.1, 727 aa)
- TruA, tRNA-U38,U39,U40 pseudouridine synthase TruA (COG0101; EC 5.4.99.12): PS2015_RS09250 (WP_058021931.1, 263 aa)
- TruB, tRNA-U55 pseudouridine synthase TruB (COG0130; EC 5.4.99.25): PS2015_RS13320 (WP_257721205.1, 306 aa)
- TruD, tRNA(Glu) U13 pseudouridine synthase TruD (COG0585; EC 5.4.99.27): PS2015_RS06985 (WP_058021541.1, 341 aa)
Not found in this genome: TcdA (COG1179), Pcc1 (COG2892), Trm11 (COG1041), CCA1 (COG1746), Cgi121 (COG1617), Gcd14 (COG2519), Pus10 (COG1258), SEN2 (COG1676), Tan1 (COG1818), Thg1 (COG4021), TiaS (COG1571), TmcA (COG1444), TmcAL (COG1323), Trl1 (COG5324), Trm5 (COG2520), TrmFO (COG1206), TrmK (COG2384), TrmR (COG4122), TrmY (COG1901), Trm1 (COG1867), Trm10 (COG2419), Tyw1 (COG0731), Tyw3 (COG1590),  (COG2117)
